Cell Envelope Biosynthesis in Pseudaminobacter manganicus JH 7
Subsystem of EMBL GEMs Pseudaminobacter manganicus JH 7, a genome-scale metabolic model of Pseudaminobacter manganicus JH 7. It holds 118 reactions and 48 genes.
The model file names no subsystems; reactions are grouped by the subsystem or pathway that their identifiers have in BiGG, VMH, KEGG or MetaCyc, so a group may be only a fragment of its pathway.

- Acetoacetyl-ACP + H+ + NADPH <-> (3R)-3-Hydroxyacyl-[acyl-carrier protein] + NADP+ in the cytosol. 3-oxoacyl-[acyl-carrier-protein] reductase (n-C4:0) (EC 1.1.1.100), encoded by WP_080918115.1 or WP_080919129.1 or WP_080919385.1 or WP_080920143.1 or WP_080921110.1.
- (3R)-3-Hydroxyacyl-[acyl-carrier protein] -> But-2-enoyl-[acyl-carrier protein] + H2O in the cytosol. 3-hydroxyacyl-[acyl-carrier-protein] dehydratase (n-C4:0) (EC 4.2.1.58), encoded by WP_080920344.1 or WP_080921804.1.
- But-2-enoyl-[acyl-carrier protein] + H+ + NADH -> Butyryl-ACP (n-C4:0ACP) + NAD+ in the cytosol. Enoyl-[acyl-carrier-protein] reductase (NADH) (n-C4:0) (EC 2.3.1.-), encoded by WP_080920346.1.
- Butyryl-ACP (n-C4:0ACP) + H+ + Malonyl-[acyl-carrier protein] -> 3-Oxohexanoyl-[acyl-carrier protein] + Acyl carrier protein + CO2 in the cytosol. 3-oxoacyl-[acyl-carrier-protein] synthase (n-C6:0) (EC 2.3.1.86), encoded by WP_080917820.1 or WP_080919386.1 or WP_080920345.1.
- 3-Oxohexanoyl-[acyl-carrier protein] + H+ + NADPH <-> (R)-3-Hydroxyhexanoyl-[acyl-carrier protein] + NADP+ in the cytosol. 3-oxoacyl-[acyl-carrier-protein] reductase (n-C6:0) (EC 2.3.1.86), encoded by WP_080918115.1 or WP_080919129.1 or WP_080919385.1 or WP_080920143.1 or WP_080921110.1.
- (R)-3-Hydroxyhexanoyl-[acyl-carrier protein] -> H2O + Trans-Hex-2-enoyl-[acyl-carrier protein] in the cytosol. 3-hydroxyacyl-[acyl-carrier-protein] dehydratase (n-C6:0) (EC 4.2.1.59), encoded by WP_080920344.1 or WP_080921804.1.
- H+ + NADH + Trans-Hex-2-enoyl-[acyl-carrier protein] -> Hexanoyl-ACP (n-C6:0ACP) + NAD+ in the cytosol. Enoyl-[acyl-carrier-protein] reductase (NADH) (n-C6:0) (EC 2.3.1.-), encoded by WP_080920346.1.
- H+ + Hexanoyl-ACP (n-C6:0ACP) + Malonyl-[acyl-carrier protein] -> 3-Oxooctanoyl-[acyl-carrier protein] + Acyl carrier protein + CO2 in the cytosol. 3-oxoacyl-[acyl-carrier-protein] synthase (n-C8:0) (EC 2.3.1.86), encoded by WP_080917820.1 or WP_080919386.1 or WP_080920345.1.
- 3-Oxooctanoyl-[acyl-carrier protein] + H+ + NADPH <-> (R)-3-Hydroxyoctanoyl-[acyl-carrier protein] + NADP+ in the cytosol. 3-oxoacyl-[acyl-carrier-protein] reductase (n-C8:0) (EC 2.3.1.86), encoded by WP_080918115.1 or WP_080919129.1 or WP_080919385.1 or WP_080920143.1 or WP_080921110.1.
- (R)-3-Hydroxyoctanoyl-[acyl-carrier protein] -> H2O + Trans-Oct-2-enoyl-[acyl-carrier protein] in the cytosol. 3-hydroxyacyl-[acyl-carrier-protein] dehydratase (n-C8:0) (EC 4.2.1.59), encoded by WP_080920344.1 or WP_080921804.1.
- H+ + NADH + Trans-Oct-2-enoyl-[acyl-carrier protein] -> NAD+ + Octanoyl-ACP (n-C8:0ACP) in the cytosol. Enoyl-[acyl-carrier-protein] reductase (NADH) (n-C8:0) (EC 2.3.1.-), encoded by WP_080920346.1.
- H+ + Malonyl-[acyl-carrier protein] + Octanoyl-ACP (n-C8:0ACP) -> 3-Oxodecanoyl-[acyl-carrier protein] + Acyl carrier protein + CO2 in the cytosol. 3-oxoacyl-[acyl-carrier-protein] synthase (n-C10:0) (EC 2.3.1.86), encoded by WP_080917820.1 or WP_080919386.1 or WP_080920345.1.
- 3-Oxodecanoyl-[acyl-carrier protein] + H+ + NADPH <-> (R)-3-Hydroxydecanoyl-[acyl-carrier protein] + NADP+ in the cytosol. 3-oxoacyl-[acyl-carrier-protein] reductase (n-C10:0) (EC 2.3.1.86), encoded by WP_080918115.1 or WP_080919129.1 or WP_080919385.1 or WP_080920143.1 or WP_080921110.1.
- (R)-3-Hydroxydecanoyl-[acyl-carrier protein] -> H2O + Trans-Dec-2-enoyl-[acyl-carrier protein] in the cytosol. 3-hydroxyacyl-[acyl-carrier-protein] dehydratase (n-C10:0) (EC 4.2.1.59), encoded by WP_080920344.1 or WP_080921804.1.
- H+ + NADH + Trans-Dec-2-enoyl-[acyl-carrier protein] -> Decanoyl-ACP (n-C10:0ACP) + NAD+ in the cytosol. Enoyl-[acyl-carrier-protein] reductase (NADH) (n-C10:0) (EC 2.3.1.-), encoded by WP_080920346.1.
- Decanoyl-ACP (n-C10:0ACP) + H+ + Malonyl-[acyl-carrier protein] -> 3-Oxododecanoyl-[acyl-carrier protein] + Acyl carrier protein + CO2 in the cytosol. 3-oxoacyl-[acyl-carrier-protein] synthase (n-C12:0) (EC 2.3.1.86), encoded by WP_080917820.1 or WP_080919386.1 or WP_080920345.1.
- 3-Oxododecanoyl-[acyl-carrier protein] + H+ + NADPH <-> (R)-3-Hydroxydodecanoyl-[acyl-carrier protein] + NADP+ in the cytosol. 3-oxoacyl-[acyl-carrier-protein] reductase (n-C12:0) (EC 2.3.1.86), encoded by WP_080918115.1 or WP_080919129.1 or WP_080919385.1 or WP_080920143.1 or WP_080921110.1.
- (R)-3-Hydroxydodecanoyl-[acyl-carrier protein] -> H2O + Trans-Dodec-2-enoyl-[acyl-carrier protein] in the cytosol. 3-hydroxyacyl-[acyl-carrier-protein] dehydratase (n-C12:0) (EC 4.2.1.59), encoded by WP_080920344.1 or WP_080921804.1.
- H+ + NADH + Trans-Dodec-2-enoyl-[acyl-carrier protein] -> Dodecanoyl-ACP (n-C12:0ACP) + NAD+ in the cytosol. Enoyl-[acyl-carrier-protein] reductase (NADH) (n-C12:0) (EC 2.3.1.-), encoded by WP_080920346.1.
- Dodecanoyl-ACP (n-C12:0ACP) + H+ + Malonyl-[acyl-carrier protein] -> 3-Oxotetradecanoyl-[acyl-carrier protein] + Acyl carrier protein + CO2 in the cytosol. 3-oxoacyl-[acyl-carrier-protein] synthase (n-C14:0) (EC 2.3.1.86), encoded by WP_080917820.1 or WP_080919386.1 or WP_080920345.1.
- 3-Oxotetradecanoyl-[acyl-carrier protein] + H+ + NADPH <-> (R)-3-Hydroxytetradecanoyl-[acyl-carrier protein] + NADP+ in the cytosol. 3-oxoacyl-[acyl-carrier-protein] reductase (n-C14:0) (EC 2.3.1.86), encoded by WP_080918115.1 or WP_080919129.1 or WP_080919385.1 or WP_080920143.1 or WP_080921110.1.
- (R)-3-Hydroxytetradecanoyl-[acyl-carrier protein] -> H2O + Trans-Tetradec-2-enoyl-[acyl-carrier protein] in the cytosol. 3-hydroxyacyl-[acyl-carrier-protein] dehydratase (n-C14:0) (EC 4.2.1.59), encoded by WP_080920344.1 or WP_080921804.1.
- H+ + NADH + Trans-Tetradec-2-enoyl-[acyl-carrier protein] -> Myristoyl-ACP (n-C14:0ACP) + NAD+ in the cytosol. Enoyl-[acyl-carrier-protein] reductase (NADH) (n-C14:0) (EC 2.3.1.-), encoded by WP_080920346.1.
- H+ + Malonyl-[acyl-carrier protein] + Myristoyl-ACP (n-C14:0ACP) -> 3-Oxohexadecanoyl-[acyl-carrier protein] + Acyl carrier protein + CO2 in the cytosol. 3-oxoacyl-[acyl-carrier-protein] synthase (n-C16:0) (EC 2.3.1.86), encoded by WP_080917820.1 or WP_080919386.1 or WP_080920345.1.
- 3-Oxohexadecanoyl-[acyl-carrier protein] + H+ + NADPH <-> R-3-hydroxypalmitoyl-[acyl-carrier protein] + NADP+ in the cytosol. 3-oxoacyl-[acyl-carrier-protein] reductase (n-C16:0) (EC 2.3.1.86), encoded by WP_080918115.1 or WP_080919129.1 or WP_080919385.1 or WP_080920143.1 or WP_080921110.1.
- R-3-hydroxypalmitoyl-[acyl-carrier protein] -> H2O + Trans-Hexadec-2-enoyl-[acyl-carrier protein] in the cytosol. 3-hydroxyacyl-[acyl-carrier-protein] dehydratase (n-C16:0) (EC 4.2.1.59), encoded by WP_080920344.1 or WP_080921804.1.
- H+ + NADH + Trans-Hexadec-2-enoyl-[acyl-carrier protein] -> NAD+ + Palmitoyl-ACP (n-C16:0ACP) in the cytosol. Enoyl-[acyl-carrier-protein] reductase (NADH) (n-C16:0) (EC 1.3.1.9), encoded by WP_080920346.1.
- H+ + Malonyl-[acyl-carrier protein] + Palmitoyl-ACP (n-C16:0ACP) -> 3-Oxooctadecanoyl-[acyl-carrier protein] + Acyl carrier protein + CO2 in the cytosol. 3-oxoacyl-[acyl-carrier-protein] synthase (n-C18:0) (EC 2.3.1.41), encoded by WP_080917820.1 or WP_080919386.1 or WP_080920345.1.
- 3-Oxooctadecanoyl-[acyl-carrier protein] + H+ + NADPH <-> (R)-3-Hydroxyoctadecanoyl-[acyl-carrier protein] + NADP+ in the cytosol. 3-oxoacyl-[acyl-carrier-protein] reductase (n-C18:0) (EC 1.1.1.100), encoded by WP_080918115.1 or WP_080919129.1 or WP_080919385.1 or WP_080920143.1 or WP_080921110.1.
- (R)-3-Hydroxyoctadecanoyl-[acyl-carrier protein] -> H2O + Trans-octadec-2-enoyl-[acyl-carrier protein] in the cytosol. 3-hydroxyacyl-[acyl-carrier-protein] dehydratase (n-C18:0) (EC 4.2.1.61), encoded by WP_080920344.1 or WP_080921804.1.
- H+ + NADH + Trans-octadec-2-enoyl-[acyl-carrier protein] -> NAD+ + Octadecanoyl-ACP (n-C18:0ACP) in the cytosol. Enoyl-[acyl-carrier-protein] reductase (NADH) (n-C18:0) (EC 1.3.1.9), encoded by WP_080920346.1.
- H+ + NADPH + Trans-octadec-2-enoyl-[acyl-carrier protein] -> NADP+ + Octadecanoyl-ACP (n-C18:0ACP) in the cytosol. Enoyl-[acyl-carrier-protein] reductase (NADPH) (n-C18:0) (EC 1.3.1.10), encoded by WP_080920346.1.
- Acyl carrier protein + ATP + Tetradecanoate (n-C14:0) -> AMP + Myristoyl-ACP (n-C14:0ACP) + Diphosphate in the cytosol. Acyl-[acyl-carrier-protein] synthetase (n-C14:0) (EC 6.2.1.20), encoded by WP_080921524.1 or (WP_006203723.1 and WP_080921524.1).
- Acyl carrier protein + ATP + Tetradecenoate (n-C14:1) -> AMP + Diphosphate + Cis-tetradec-7-enoyl-[acyl-carrier protein] (n-C14:1) in the cytosol. Acyl-[acyl-carrier-protein] synthetase  (n-C14:1) (EC 6.2.1.20), encoded by WP_080921524.1 or (WP_006203723.1 and WP_080921524.1).
- H+ + Malonyl-[acyl-carrier protein] + Cis-tetradec-7-enoyl-[acyl-carrier protein] (n-C14:1) -> 3-oxo-cis-palm-9-eoyl-[acyl-carrier protein] + Acyl carrier protein + CO2 in the cytosol. 3-oxoacyl-[acyl-carrier-protein] synthase (n-C16:1) (EC 2.3.1.41), encoded by WP_080917820.1 or WP_080919386.1 or WP_080920345.1.
- 3-oxo-cis-palm-9-eoyl-[acyl-carrier protein] + H+ + NADPH -> (R)-3-hydroxy-cis-palm-9-eoyl-[acyl-carrier protein] + NADP+ in the cytosol. 3-oxoacyl-[acyl-carrier-protein] reductase (n-C16:1) (EC 1.1.1.100), encoded by WP_080918115.1 or WP_080919129.1 or WP_080919385.1 or WP_080920143.1 or WP_080921110.1.
- (R)-3-hydroxy-cis-palm-9-eoyl-[acyl-carrier protein] -> H2O + Trans-3-cis-9-palmitoleoyl-[acyl-carrier protein] in the cytosol. 3-hydroxyacyl-[acyl-carrier-protein] dehydratase (n-C16:1) (EC 4.2.1.61), encoded by WP_080920344.1 or WP_080921804.1.
- H+ + NADH + Trans-3-cis-9-palmitoleoyl-[acyl-carrier protein] -> Cis-hexadec-9-enoyl-[acyl-carrier protein] (n-C16:1) + NAD+ in the cytosol. Enoyl-[acyl-carrier-protein] reductase (NADH) (n-C16:1) (EC 1.3.1.9), encoded by WP_080920346.1.
- H+ + Cis-hexadec-9-enoyl-[acyl-carrier protein] (n-C16:1) + Malonyl-[acyl-carrier protein] -> 3-oxo-cis-vacc-11-enoyl-[acyl-carrier protein] + Acyl carrier protein + CO2 in the cytosol. 3-oxoacyl-[acyl-carrier-protein] synthase (n-C18:1) (EC 2.3.1.179), encoded by WP_080917820.1 or WP_080919386.1 or WP_080920345.1.
- 3-oxo-cis-vacc-11-enoyl-[acyl-carrier protein] + H+ + NADPH -> (R)-3-hydroxy-cis-vacc-11-enoyl-[acyl-carrier protein] + NADP+ in the cytosol. 3-oxoacyl-[acyl-carrier-protein] reductase (n-C18:1) (EC 1.1.1.100), encoded by WP_080918115.1 or WP_080919129.1 or WP_080919385.1 or WP_080920143.1 or WP_080921110.1.
- (R)-3-hydroxy-cis-vacc-11-enoyl-[acyl-carrier protein] -> H2O + Trans-3-cis-11-vacceoyl-[acyl-carrier protein] in the cytosol. 3-hydroxyacyl-[acyl-carrier-protein] dehydratase (n-C18:1) (EC 4.2.1.61), encoded by WP_080920344.1 or WP_080921804.1.
- H+ + NADH + Trans-3-cis-11-vacceoyl-[acyl-carrier protein] -> NAD+ + Cis-octadec-11-enoyl-[acyl-carrier protein] (n-C18:1) in the cytosol. Enoyl-[acyl-carrier-protein] reductase (NADH) (n-C18:1) (EC 1.3.1.9), encoded by WP_080920346.1.
- H+ + NADPH + Trans-3-cis-11-vacceoyl-[acyl-carrier protein] -> NADP+ + Cis-octadec-11-enoyl-[acyl-carrier protein] (n-C18:1) in the cytosol. Enoyl-[acyl-carrier-protein] reductase (NADPH) (n-C18:1) (EC 1.3.1.10), encoded by WP_080920346.1.
- Acyl carrier protein + ATP + Hexadecanoate (n-C16:0) -> AMP + Palmitoyl-ACP (n-C16:0ACP) + Diphosphate in the cytosol. Acyl-[acyl-carrier-protein] synthetase  (n-C16:0) (EC 6.2.1.20), encoded by WP_080921524.1 or (WP_006203723.1 and WP_080921524.1).
- Acyl carrier protein + ATP + Hexadecenoate (n-C16:1) -> AMP + Cis-hexadec-9-enoyl-[acyl-carrier protein] (n-C16:1) + Diphosphate in the cytosol. Acyl-[acyl-carrier-protein] synthetase  (n-C16:1), encoded by WP_080921524.1 or (WP_006203723.1 and WP_080921524.1).
- Acyl carrier protein + ATP + Octadecenoate (n-C18:1) -> AMP + Cis-octadec-11-enoyl-[acyl-carrier protein] (n-C18:1) + Diphosphate in the cytosol. Acyl-[acyl-carrier-protein] synthetase  (n-C18:1), encoded by WP_080921524.1 or (WP_006203723.1 and WP_080921524.1).
- Acyl carrier protein + ATP + Octadecanoate (n-C18:0) -> AMP + Octadecanoyl-ACP (n-C18:0ACP) + Diphosphate in the cytosol. Acyl-[acyl-carrier-protein] synthetase  (n-C18:0) (EC 6.2.1.20), encoded by WP_006203723.1 and WP_080921524.1.
- Acyl carrier protein + ATP + Dodecanoate (n-C12:0) -> AMP + Dodecanoyl-ACP (n-C12:0ACP) + Diphosphate in the cytosol. Acyl-[acyl-carrier-protein] synthetase  (n-C12:0) (EC 6.2.1.), encoded by WP_006203723.1 and WP_080921524.1.
- Acyl carrier protein + ATP + Decanoate (n-C10:0) -> AMP + Decanoyl-ACP (n-C10:0ACP) + Diphosphate in the cytosol. Acyl-[acyl-carrier-protein] synthetase  (n-C10:0) (EC 6.2.1.20), encoded by WP_006203723.1 and WP_080921524.1.
- Acyl carrier protein + ATP + Octanoate (n-C8:0) -> AMP + Octanoyl-ACP (n-C8:0ACP) + Diphosphate in the cytosol. Acyl-[acyl-carrier-protein] synthetase  (n-C8:0) (EC 6.2.1.), encoded by WP_006203723.1 and WP_080921524.1.
- H+ + NADPH + Trans-3-cis-9-palmitoleoyl-[acyl-carrier protein] -> Cis-hexadec-9-enoyl-[acyl-carrier protein] (n-C16:1) + NADP+ in the cytosol. Enoyl-[acyl-carrier-protein] reductase (NADPH) (n-C16:1) (EC 1.3.1.10), encoded by WP_080920346.1.
- H+ + NADPH + Trans-Hexadec-2-enoyl-[acyl-carrier protein] -> NADP+ + Palmitoyl-ACP (n-C16:0ACP) in the cytosol. Enoyl-[acyl-carrier-protein] reductase (NADPH) (n-C16:0) (EC 1.3.1.10), encoded by WP_080920346.1.
- H+ + NADPH + Trans-Tetradec-2-enoyl-[acyl-carrier protein] -> Myristoyl-ACP (n-C14:0ACP) + NADP+ in the cytosol. Enoyl-[acyl-carrier-protein] reductase (NADPH) (n-C14:0) (EC 2.3.1.86), encoded by WP_080920346.1.
- H+ + NADPH + Trans-Dodec-2-enoyl-[acyl-carrier protein] -> Dodecanoyl-ACP (n-C12:0ACP) + NADP+ in the cytosol. Enoyl-[acyl-carrier-protein] reductase (NADPH) (n-C12:0) (EC 2.3.1.86), encoded by WP_080920346.1.
- H+ + NADPH + Trans-Dec-2-enoyl-[acyl-carrier protein] -> Decanoyl-ACP (n-C10:0ACP) + NADP+ in the cytosol. Enoyl-[acyl-carrier-protein] reductase (NADPH) (n-C10:0) (EC 2.3.1.86), encoded by WP_080920346.1.
- Trans-Dec-2-enoyl-[acyl-carrier protein] <-> Cis-dec-3-enoyl-[acyl-carrier protein] (n-C10:1) in the cytosol. Trans-2-decenoyl-ACP isomerase, encoded by WP_080920344.1 or WP_080921804.1.
- Cis-dec-3-enoyl-[acyl-carrier protein] (n-C10:1) + H+ + Malonyl-[acyl-carrier protein] -> 3-oxo-cis-dodec-5-enoyl-[acyl-carrier protein] + Acyl carrier protein + CO2 in the cytosol. 3-oxoacyl-[acyl-carrier-protein] synthase (n-C12:1) (EC 2.3.1.41), encoded by WP_080917820.1 or WP_080919386.1 or WP_080920345.1.
- 3-oxo-cis-dodec-5-enoyl-[acyl-carrier protein] + H+ + NADPH -> (R)-3-hydroxy-cis-dodec-5-enoyl-[acyl-carrier protein] + NADP+ in the cytosol. 3-oxoacyl-[acyl-carrier-protein] reductase (n-C12:1) (EC 1.1.1.100), encoded by WP_080918115.1 or WP_080919129.1 or WP_080919385.1 or WP_080920143.1 or WP_080921110.1.
- (R)-3-hydroxy-cis-dodec-5-enoyl-[acyl-carrier protein] -> H2O + Trans-3-cis-5-dodecenoyl-[acyl-carrier protein] in the cytosol. 3-hydroxyacyl-[acyl-carrier-protein] dehydratase (n-C12:1) (EC 4.2.1.61), encoded by WP_080920344.1 or WP_080921804.1.
- H+ + NADH + Trans-3-cis-5-dodecenoyl-[acyl-carrier protein] -> Cis-dodec-5-enoyl-[acyl-carrier protein] (n-C12:1) + NAD+ in the cytosol. Enoyl-[acyl-carrier-protein] reductase (NADH) (n-C12:1) (EC 1.3.1.9), encoded by WP_080920346.1.
- Cis-dodec-5-enoyl-[acyl-carrier protein] (n-C12:1) + H+ + Malonyl-[acyl-carrier protein] -> 3-oxo-cis-myristol-7-eoyl-[acyl-carrier protein] + Acyl carrier protein + CO2 in the cytosol. 3-oxoacyl-[acyl-carrier-protein] synthase (n-C14:1) (EC 2.3.1.41), encoded by WP_080917820.1 or WP_080919386.1 or WP_080920345.1.
- 3-oxo-cis-myristol-7-eoyl-[acyl-carrier protein] + H+ + NADPH -> (R)-3-hydroxy-cis-myristol-7-eoyl-[acyl-carrier protein] + NADP+ in the cytosol. 3-oxoacyl-[acyl-carrier-protein] reductase (n-C14:1) (EC 1.1.1.100), encoded by WP_080918115.1 or WP_080919129.1 or WP_080919385.1 or WP_080920143.1 or WP_080921110.1.
- (R)-3-hydroxy-cis-myristol-7-eoyl-[acyl-carrier protein] -> H2O + Trans-3-cis-7-myristoleoyl-[acyl-carrier protein] in the cytosol. 3-hydroxyacyl-[acyl-carrier-protein] dehydratase (n-C14:1) (EC 4.2.1.61), encoded by WP_080920344.1 or WP_080921804.1.
- H+ + NADH + Trans-3-cis-7-myristoleoyl-[acyl-carrier protein] -> NAD+ + Cis-tetradec-7-enoyl-[acyl-carrier protein] (n-C14:1) in the cytosol. Enoyl-[acyl-carrier-protein] reductase (NADH) (n-C14:1) (EC 1.3.1.9), encoded by WP_080920346.1.
- H+ + NADPH + Trans-3-cis-7-myristoleoyl-[acyl-carrier protein] -> NADP+ + Cis-tetradec-7-enoyl-[acyl-carrier protein] (n-C14:1) in the cytosol. Enoyl-[acyl-carrier-protein] reductase (NADPH) (n-C14:1) (EC 1.3.1.10), encoded by WP_080920346.1.
- H+ + NADPH + Trans-3-cis-5-dodecenoyl-[acyl-carrier protein] -> Cis-dodec-5-enoyl-[acyl-carrier protein] (n-C12:1) + NADP+ in the cytosol. Enoyl-[acyl-carrier-protein] reductase (NADPH) (n-C12:1) (EC 1.3.1.10), encoded by WP_080920346.1.
- H+ + NADPH + Trans-Oct-2-enoyl-[acyl-carrier protein] -> NADP+ + Octanoyl-ACP (n-C8:0ACP) in the cytosol. Enoyl-[acyl-carrier-protein] reductase (NADPH) (n-C8:0) (EC 2.3.1.86), encoded by WP_080920346.1.
- H+ + NADPH + Trans-Hex-2-enoyl-[acyl-carrier protein] -> Hexanoyl-ACP (n-C6:0ACP) + NADP+ in the cytosol. Enoyl-[acyl-carrier-protein] reductase (NADPH) (n-C6:0) (EC 2.3.1.86), encoded by WP_080920346.1.
- But-2-enoyl-[acyl-carrier protein] + H+ + NADPH -> Butyryl-ACP (n-C4:0ACP) + NADP+ in the cytosol. Enoyl-[acyl-carrier-protein] reductase (NADPH) (n-C4:0) (EC 2.3.1.86), encoded by WP_080920346.1.
- 2 D-Alanine + ATP <-> ADP + D-Alanyl-D-alanine + H+ + Phosphate in the cytosol. D-alanine-D-alanine ligase (reversible) (EC 6.3.2.4), encoded by WP_080917621.1.
- D-Alanyl-D-alanine + ATP + UDP-N-acetylmuramoyl-L-alanyl-D-gamma-glutamyl-meso-2,6-diaminopimelate -> ADP + H+ + Phosphate + UDP-N-acetylmuramoyl-L-alanyl-D-glutamyl-meso-2,6-diaminopimeloyl-D-alanyl-D-alanine in the cytosol. UDP-N-acetylmuramoyl-L-alanyl-D-glutamyl-meso-2,6-diaminopimeloyl-D-alanyl-D-alanine synthetase (EC 6.3.2.10), encoded by WP_080917614.1.
- Undecaprenyl phosphate + UDP-N-acetylmuramoyl-L-alanyl-D-glutamyl-meso-2,6-diaminopimeloyl-D-alanyl-D-alanine -> Undecaprenyl-diphospho-N-acetylmuramoyl-L-alanyl-D-glutamyl-meso-2,6-diaminopimeloyl-D-alanyl-D-alanine + UMP in the cytosol. Phospho-N-acetylmuramoyl-pentapeptide-transferase (meso-2,6-diaminopimelate) (EC 2.7.8.13), encoded by WP_080917615.1.
- UDP-N-acetyl-D-glucosamine + Undecaprenyl-diphospho-N-acetylmuramoyl-L-alanyl-D-glutamyl-meso-2,6-diaminopimeloyl-D-alanyl-D-alanine -> H+ + Undecaprenyl-diphospho-N-acetylmuramoyl-(N-acetylglucosamine)-L-ala-D-glu-meso-2,6-diaminopimeloyl-D-ala-D-ala + UDP in the cytosol. UDP-N-acetylglucosamine-N-acetylmuramyl-(pentapeptide)pyrophosphoryl-undecaprenol N-acetylglucosamine transferase (EC 2.4.1.227), encoded by WP_080917618.1.
- ATP [cytosol] + CoA [cytosol] + Decanoate (n-C10:0) [periplasm] + H+ [periplasm] -> AMP [cytosol] + Decanoyl-CoA (n-C10:0CoA) [cytosol] + H+ [cytosol] + Diphosphate [cytosol]. Fatty-acid-CoA ligase (decanoate transport via vectoral Co-A coupling), encoded by WP_080919985.1 or WP_080920113.1 or WP_080921474.1.
- Decanoyl-CoA (n-C10:0CoA) + H2O -> CoA + Decanoate (n-C10:0) + H+ in the cytosol. Fatty-acid-CoA thioesterase (decanoate) (EC 3.1.2.2), encoded by WP_080917983.1.
- ATP [cytosol] + CoA [cytosol] + Dodecanoate (n-C12:0) [periplasm] + H+ [periplasm] -> AMP [cytosol] + Dodecanoyl-CoA (n-C12:0CoA) [cytosol] + H+ [cytosol] + Diphosphate [cytosol]. Fatty-acid-CoA ligase (dodecanoate transport via vectoral Co-A coupling), encoded by WP_080919985.1 or WP_080920113.1 or WP_080921474.1.
- Dodecanoyl-CoA (n-C12:0CoA) + H2O -> CoA + Dodecanoate (n-C12:0) + H+ in the cytosol. Fatty-acid-CoA thioesterase (dodecanoate) (EC 3.1.2.2), encoded by WP_080917983.1.
- ATP [cytosol] + CoA [cytosol] + H+ [periplasm] + Tetradecanoate (n-C14:0) [periplasm] -> AMP [cytosol] + H+ [cytosol] + Diphosphate [cytosol] + Tetradecanoyl-CoA (n-C14:0CoA) [cytosol]. Fatty-acid-CoA ligase (tetradecanoate transport via vectoral Co-A coupling), encoded by WP_080919985.1 or WP_080920113.1 or WP_080921474.1.
- H2O + Tetradecanoyl-CoA (n-C14:0CoA) -> CoA + H+ + Tetradecanoate (n-C14:0) in the cytosol. Fatty-acid-CoA thioesterase (tetradecanoate) (EC 3.1.2.2), encoded by WP_080917983.1 or WP_080918311.1.
- ATP [cytosol] + CoA [cytosol] + H+ [periplasm] + Tetradecenoate (n-C14:1) [periplasm] -> AMP [cytosol] + H+ [cytosol] + Diphosphate [cytosol] + Tetradecenoyl-CoA (n-C14:1CoA) [cytosol]. Fatty-acid-CoA ligase (tetradecenoate transport via vectoral Co-A coupling), encoded by WP_080919985.1 or WP_080920113.1 or WP_080921474.1.
- H2O + Tetradecenoyl-CoA (n-C14:1CoA) -> CoA + H+ + Tetradecenoate (n-C14:1) in the cytosol. Fatty-acid-CoA thioesterase (tetradecenoate), encoded by WP_080917983.1.
- ATP [cytosol] + CoA [cytosol] + H+ [periplasm] + Hexadecanoate (n-C16:0) [periplasm] -> AMP [cytosol] + H+ [cytosol] + Palmitoyl-CoA (n-C16:0CoA) [cytosol] + Diphosphate [cytosol]. Fatty-acid-CoA ligase (hexadecanoate transport via vectoral Co-A coupling), encoded by WP_080919985.1 or WP_080920113.1 or WP_080921474.1.
- H2O + Palmitoyl-CoA (n-C16:0CoA) -> CoA + H+ + Hexadecanoate (n-C16:0) in the cytosol. Fatty-acid-CoA thioesterase (hexadecanoate) (EC 3.1.2.22), encoded by WP_080917983.1 or WP_080918311.1.
- ATP [cytosol] + CoA [cytosol] + H+ [periplasm] + Hexadecenoate (n-C16:1) [periplasm] -> AMP [cytosol] + H+ [cytosol] + Hexadecenoyl-CoA (n-C16:1CoA) [cytosol] + Diphosphate [cytosol]. Fatty-acid-CoA ligase (hexadecenoate transport via vectoral Co-A coupling), encoded by WP_080919985.1 or WP_080920113.1 or WP_080921474.1.
- H2O + Hexadecenoyl-CoA (n-C16:1CoA) -> CoA + H+ + Hexadecenoate (n-C16:1) in the cytosol. Fatty-acid-CoA thioesterase (hexadecenoate), encoded by WP_080917983.1 or WP_080918311.1.
- ATP [cytosol] + CoA [cytosol] + H+ [periplasm] + Octadecanoate (n-C18:0) [periplasm] -> AMP [cytosol] + H+ [cytosol] + Diphosphate [cytosol] + Stearoyl-CoA (n-C18:0CoA) [cytosol]. Fatty-acid-CoA ligase (octadecanoate transport via vectoral Co-A coupling), encoded by WP_080919985.1 or WP_080920113.1 or WP_080921474.1.
- H2O + Stearoyl-CoA (n-C18:0CoA) -> CoA + H+ + Octadecanoate (n-C18:0) in the cytosol. Fatty-acid-CoA thioesterase (octadecanoate) (EC 3.1.2.2), encoded by WP_080917983.1.
- ATP [cytosol] + CoA [cytosol] + H+ [periplasm] + Octadecenoate (n-C18:1) [periplasm] -> AMP [cytosol] + H+ [cytosol] + Octadecenoyl-CoA (n-C18:1CoA) [cytosol] + Diphosphate [cytosol]. Fatty-acid-CoA ligase (octadecenoate transport via vectoral Co-A coupling), encoded by WP_080919985.1 or WP_080920113.1 or WP_080921474.1.
- H2O + Octadecenoyl-CoA (n-C18:1CoA) -> CoA + H+ + Octadecenoate (n-C18:1) in the cytosol. Fatty-acid-CoA thioesterase (octadecenoate), encoded by WP_080917983.1.
- ATP [cytosol] + CoA [cytosol] + H+ [periplasm] + Hexanoate (n-C6:0) [periplasm] -> AMP [cytosol] + H+ [cytosol] + Hexanoyl-CoA (n-C6:0CoA) [cytosol] + Diphosphate [cytosol]. Fatty-acid-CoA ligase (hexanoate transport via vectoral Co-A coupling), encoded by WP_080919985.1 or WP_080920113.1 or WP_080921474.1.
- H2O + Hexanoyl-CoA (n-C6:0CoA) -> CoA + H+ + Hexanoate (n-C6:0) in the cytosol. Fatty-acid-CoA thioesterase (hexanoate), encoded by WP_080917983.1.
- ATP [cytosol] + CoA [cytosol] + H+ [periplasm] + Octanoate (n-C8:0) [periplasm] -> AMP [cytosol] + H+ [cytosol] + Octanoyl-CoA (n-C8:0CoA) [cytosol] + Diphosphate [cytosol]. Fatty-acid-CoA ligase (octanoate transport via vectoral Co-A coupling), encoded by WP_080919985.1 or WP_080920113.1 or WP_080921474.1.
- H2O + Octanoyl-CoA (n-C8:0CoA) -> CoA + H+ + Octanoate (n-C8:0) in the cytosol. Fatty-acid-CoA thioesterase (octanoate), encoded by WP_080917983.1.
- Acetyl-CoA + D-Glucosamine 1-phosphate -> N-Acetyl-D-glucosamine 1-phosphate + CoA + H+ in the cytosol. Glucosamine-1-phosphate N-acetyltransferase (EC 2.3.1.157), encoded by WP_080920762.1 or WP_080920978.1 or WP_080921504.1.
- N-Acetyl-D-glucosamine 1-phosphate + H+ + UTP -> Diphosphate + UDP-N-acetyl-D-glucosamine in the cytosol. UDP-N-acetylglucosamine diphosphorylase (EC 2.7.7.23), encoded by WP_080920762.1 or WP_080920978.1 or WP_080921504.1.
- Phosphoenolpyruvate + UDP-N-acetyl-D-glucosamine -> Phosphate + UDP-N-acetyl-3-O-(1-carboxyvinyl)-D-glucosamine in the cytosol. UDP-N-acetylglucosamine 1-carboxyvinyltransferase (EC 2.5.1.7), encoded by WP_080921323.1.
- H+ + NADPH + UDP-N-acetyl-3-O-(1-carboxyvinyl)-D-glucosamine -> NADP+ + UDP-N-acetylmuramate in the cytosol. UDP-N-acetylenolpyruvoylglucosamine reductase (EC 1.3.1.98), encoded by WP_080917620.1.
- L-Alanine + ATP + UDP-N-acetylmuramate -> ADP + H+ + Phosphate + UDP-N-acetylmuramoyl-L-alanine in the cytosol. UDP-N-acetylmuramoyl-L-alanine synthetase (EC 6.3.2.8), encoded by WP_080917619.1.
- ATP + D-Glutamate + UDP-N-acetylmuramoyl-L-alanine -> ADP + H+ + Phosphate + UDP-N-acetylmuramoyl-L-alanyl-D-glutamate in the cytosol. UDP-N-acetylmuramoyl-L-alanyl-D-glutamate synthetase (EC 6.3.2.9), encoded by WP_080917616.1.
- Meso-2,6-Diaminoheptanedioate + ATP + UDP-N-acetylmuramoyl-L-alanyl-D-glutamate -> ADP + H+ + Phosphate + UDP-N-acetylmuramoyl-L-alanyl-D-gamma-glutamyl-meso-2,6-diaminopimelate in the cytosol. UDP-N-acetylmuramoyl-L-alanyl-D-glutamyl-meso-2,6-diaminopimelate synthetase (EC 6.3.2.13), encoded by WP_080917613.1.
- DTTP + D-Glucose 1-phosphate + H+ -> DTDPglucose + Diphosphate in the cytosol. Glucose-1-phosphate thymidylyltransferase (EC 2.7.7.24), encoded by WP_080918982.1.
- DTDPglucose -> DTDP-4-dehydro-6-deoxy-D-glucose + H2O in the cytosol. DTDPglucose 4,6-dehydratase (EC 4.2.1.46), encoded by WP_080918193.1 or WP_080918981.1.
- DTDP-4-dehydro-6-deoxy-D-glucose -> DTDP-4-dehydro-6-deoxy-L-mannose in the cytosol. DTDP-4-dehydrorhamnose 3,5-epimerase (EC 5.1.3.13), no gene assigned.
- DTDP-4-dehydro-6-deoxy-L-mannose + H+ + NADPH -> DTDP-L-rhamnose + NADP+ in the cytosol. DTDP-4-dehydrorhamnose reductase (EC 1.1.1.133), no gene assigned.
- D-Glucose 1-phosphate + H+ + UTP -> Diphosphate + UDPglucose in the cytosol. UTP-glucose-1-phosphate uridylyltransferase (irreversible) (EC 2.7.7.9), encoded by WP_080918249.1 or WP_080921002.1.
- H2O + 2 NAD+ + UDPglucose -> 3 H+ + 2 NADH + UDP-D-glucuronate in the cytosol. UDPglucose 6-dehydrogenase (EC 1.1.1.22), encoded by WP_080919986.1 or WP_080920047.1.
- D-Fructose 6-phosphate + L-Glutamine -> D-Glucosamine 6-phosphate + L-Glutamate in the cytosol. Glutamine-fructose-6-phosphate transaminase (EC 2.6.1.16), encoded by WP_080921274.1 or WP_080921503.1.
- D-Glucosamine 1-phosphate <-> D-Glucosamine 6-phosphate in the cytosol. Phosphoglucosamine mutase (EC 5.4.2.10), encoded by WP_080920001.1 or WP_080920085.1.
- D-Glutamate <-> L-Glutamate in the cytosol. Glutamate racemase (EC 5.1.1.3), encoded by WP_080918653.1.
- H2O + Two disacharide linked murein units, pentapeptide crosslinked tetrapeptide (A2pm->D-ala) (middle of chain) -> D-Alanine + Two disacharide linked murein units, tetrapeptide corsslinked tetrapeptide (A2pm->D-ala) (middle of chain) in the extracellular space. Murein D,D-carboxypeptidase (murein5px4p) (periplasm) (EC 3.4.16.4), encoded by WP_080921824.1.
- H2O + Three disacharide linked murein units (pentapeptide crosslinked tetrapeptide (A2pm->D-ala) tetrapeptide corsslinked tetrapeptide (A2pm->D-ala)) (middle of chain) -> D-Alanine + Three disacharide linked murein units (tetrapeptide crosslinked tetrapeptide (A2pm->D-ala) & tetrapeptide corsslinked tetrapeptide (A2pm->D-ala)) (middle of chain) in the extracellular space. Murein D,D-carboxypeptidase (murein5px4px4p) (periplasm) (EC 3.4.16.4), encoded by WP_080921824.1.
- H2O + Two linked disacharide pentapeptide murein units (uncrosslinked, middle of chain) -> D-Alanine + Two linked disacharide pentapeptide and tetrapeptide murein units (uncrosslinked, middle of chain) in the extracellular space. Murein D,D-carboxypeptidase (murein5p5p) (periplasm) (EC 3.4.16.4), encoded by WP_080921824.1.
- H2O + Two linked disacharide pentapeptide and tetrapeptide murein units (uncrosslinked, middle of chain) -> D-Alanine + Two linked disacharide tetrapeptide murein units (uncrosslinked, middle of chain) in the extracellular space. Murein D,D-carboxypeptidase (murein5p4p) (periplasm) (EC 3.4.16.4), encoded by WP_080921824.1.
- H2O + Two linked disacharide pentapeptide and tripeptide murein units (uncrosslinked, middle of chain) -> D-Alanine + Two linked disacharide tetrapeptide and tripeptide murein units (uncrosslinked, middle of chain) in the extracellular space. Murein D,D-carboxypeptidase (murein5p3p) (periplasm) (EC 3.4.16.4), encoded by WP_080921824.1.
- H2O + 1D-myo-Inositol 1-phosphate -> Myo-Inositol + Phosphate in the cytosol. Myo-inositol 1-phosphatase (EC 3.1.3.25), encoded by WP_080918063.1 or WP_080920065.1.
- H2O + Undecaprenyl diphosphate -> H+ + Phosphate + Undecaprenyl phosphate in the cytosol. Undecaprenyl-diphosphatase, encoded by WP_080918935.1 or WP_080920689.1.
- GDP-D-mannose + H2O -> GMP + 2 H+ + D-Mannose 1-phosphate in the cytosol. GDP-mannose phyrophosphatase (EC 3.6.1.21), no gene assigned.
- GDP + H+ + D-Mannose 1-phosphate -> GDP-D-mannose + Phosphate in the cytosol. Mannose-1-phosphate guanylyltransferase (GDP) (EC 2.7.7.22), encoded by WP_080919875.1.

Genes: WP_080920344.1, WP_080921804.1, WP_080918115.1, WP_080919129.1, WP_080919385.1, WP_080920143.1, WP_080921110.1, WP_080917820.1, WP_080919386.1, WP_080920345.1, WP_080921524.1, WP_006203723.1, WP_080917621.1, WP_080920346.1, WP_080917983.1, WP_080918311.1, WP_080919985.1, WP_080920113.1, WP_080921474.1, WP_080920762.1, WP_080920978.1, WP_080921504.1, WP_080918982.1, WP_080918249.1, WP_080921002.1, WP_080921274.1, WP_080921503.1, WP_080918653.1, WP_080919875.1, WP_080921824.1, WP_080918063.1, WP_080920065.1, WP_080917615.1, WP_080920001.1, WP_080920085.1, WP_080918193.1, WP_080918981.1, WP_080917613.1, WP_080921323.1, WP_080917618.1, WP_080917616.1, WP_080917619.1, WP_080917620.1, WP_080918935.1, WP_080920689.1, WP_080919986.1, WP_080920047.1, WP_080917614.1